Bile acid biosynthesis in Zosterops borbonicus

Class: Lipid metabolism. Proteins placed by automatic annotation (unreviewed entries).

Member: cholesterol 7alpha-monooxygenase (EC 1.14.14.23). Genes: HGM15179_007735 (A0A8K1GJ25)
  cholesterol + reduced [NADPH--hemoprotein reductase] + O2 = 7alpha-hydroxycholesterol + oxidized [NADPH--hemoprotein reductase] + H2O + H(+) [RHEA:21812]
